1917870.4 (emmamglass/ProbioticsAndWomensHealth): Phenylalanine, tyrosine and tryptophan biosynthesis
Organism: Clostridium pacaense
14 reactions and 15 genes.
The model file names no subsystems; reactions are grouped by the subsystem or pathway that their identifiers have in BiGG, VMH, KEGG or MetaCyc, so a group may be only a fragment of its pathway.
Identifiers like mdv:C5Q96_00430 are KEGG genes, often of other species, which seem to stand in for this genome's matching genes.

1. L-arogenate:2-oxoglutarate aminotransferase (rxn37694_c), EC 2.6.1.57, 2.6.1.78
   Pretyrosine + Oxaloacetate <=> Prephenate + L-Aspartate  (cytosol)
   Genes: mdv:C5Q96_00430

2. Prephenate Dehydratase (rxn33346_c), EC 4.2.1.51, 4.2.1.91
   H+ + Prephenate => H2O + CO2 + Phenylpyruvate  (cytosol)
   Genes: vsa:VSAL_I1534

3. Chorismate Mutase (rxn33299_c), EC 5.4.99.5
   Chorismate => Prephenate  (cytosol)
   Genes: lacy:A4V08_22315

4. 2-amino-3,7-dideoxy-D-threo-hept-6-ulosonate synthase (rxn15748_c), EC 2.2.1.-, 2.2.1.10, 4.1.2.-
   6-deoxy-5-ketofructose 1-phosphate + L-Aspartate4-semialdehyde <=> Hydroxypyruvaldehyde phosphate + 2-Amino-3,7-dideoxy-D-threo-hept-6-ulosonic acid  (cytosol)
   Genes: dov:DSCO28_33870

5. ANS (rxn38043_c), EC 4.1.3.27
   L-Glutamine + Chorismate => Pyruvate + L-Glutamate + H+ + Anthranilate  (cytosol)
   Genes: cbol:CGC65_02320 or lacy:A4V08_14705

6. ANPRT (rxn38274_c), EC 2.4.2.18
   Anthranilate + PRPP => N-5-phosphoribosyl-anthranilate + PPi + H+  (cytosol)
   Genes: daa:AKL17_1428 or cbol:CGC65_02330

7. Pra Isomerase (rxn28082_c), EC 5.3.1.24
   N-5-phosphoribosyl-anthranilate <=> 1-(2-carboxyphenylamino)-1-deoxyribulose 5-phosphate  (cytosol)
   Genes: rgn:RGna_10840 or lacy:A4V08_14690

8. 1-(2-Carboxyphenylamino)-1-deoxy-D-ribulose-5-phosphate (rxn33706_c), EC 4.1.1.48
   H+ + 1-(2-carboxyphenylamino)-1-deoxyribulose 5-phosphate => H2O + CO2 + Indoleglycerol phosphate  (cytosol)
   Genes: cbol:CGC65_02335

9. (1S,2R)-1-C-(Indol-3-Yl)Glycerol 3-Phosphate D-Glyceraldehyde-3-Phosphate-Lyase (rxn33281_c), EC 4.1.2.8, 4.2.1.20
   Indoleglycerol phosphate <=> indol + Glyceraldehyde3-phosphate  (cytosol)
   Genes: cbol:CGC65_02350 or cbol:CGC65_02345

10. L-Serine hydro-lyase (adding indoleglycerol-phosphate) (rxn30979_c), EC 4.2.1.122, 4.2.1.20
   L-Serine + indol => L-Tryptophan + H2O  (cytosol)
   Genes: cbol:CGC65_02350 or cbol:CGC65_02345

11. Chorismate Pyruvate-Lyase (Amino-Accepting; Anthranilate-Forming) (rxn32242_c), EC 4.1.3.27
   NH3 + Chorismate => H2O + Pyruvate + H+ + Anthranilate  (cytosol)
   Genes: cbol:CGC65_02320 or lacy:A4V08_14705

12. Dahpsyn-Rxn.N (rxn38069_c), EC 2.5.1.54, 4.1.2.15
   H2O + Phosphoenolpyruvate + D-Erythrose4-phosphate => DAHP + Phosphate  (cytosol)
   Genes: cbol:CGC65_21280

13. L-Arogenate hydro-lyase (decarboxylating) (rxn19253_c), EC 4.2.1.51, 4.2.1.91
   H+ + Pretyrosine => H2O + CO2 + L-Phenylalanine  (cytosol)
   Genes: vsa:VSAL_I1534

14. ATP:shikimate 3-phosphotransferase (rxn38710_c), EC 2.7.1.71
   Shikimate + ATP <=> 3-phosphoshikimate + ADP + H+  (cytosol)
   Genes: oni:Osc7112_4419